Path2Models BMID000000142254: Pentose and glucuronate interconversions
Organism: Leishmania donovani
4 reactions and 4 genes.
The model assigns no subsystems; reactions are grouped by the KEGG pathway of their KEGG reaction, so a group may be only a fragment of its pathway. Arrows are two-way because the pipeline did not curate directions.

- D-xylulose 5-phosphate(2-) ⇌ D-ribulose 5-phosphate(2-) in the intracellular. D-Ribulose-5-phosphate 3-epimerase (EC 5.1.3.1), encoded by LDBPK_331660 or LDBPK_353730. KEGG R01529.
- H(+) + D-ribulose 5-phosphate(2-) + ADP ⇌ ATP + D-Ribulose in the intracellular. ATP:D-ribulose 5-phosphotransferase (EC 2.7.1.16, 2.7.1.47), encoded by LDBPK_360060. KEGG R01526.
- H(+) + ADP + L-ribulose 5-phosphate(2-) ⇌ L-Ribulose + ATP in the intracellular. ATP:L-ribulose 5-phosphotransferase (EC 2.7.1.16), encoded by LDBPK_360060. KEGG R02439.
- H(+) + diphosphate(3-) + UDP-D-glucose(2-) ⇌ H(+) + UTP (3-) + alpha-D-glucose 1-phosphate(2-) in the intracellular. UTP:alpha-D-glucose-1-phosphate uridylyltransferase (EC 2.7.7.9), encoded by LDBPK_180990. KEGG R00289.

Genes: LDBPK_331660, LDBPK_353730, LDBPK_360060, LDBPK_180990